L-leucine biosynthesis in Jaminaea rosea

Class: Amino-acid biosynthesis. Proteins placed by automatic annotation (unreviewed entries).

Sub-pathway: L-leucine from 3-methyl-2-oxobutanoate
Step 2 of 4: 3-isopropylmalate dehydratase (EC 4.2.1.33). Genes: BDZ90DRAFT_280497 (A0A316UMK2)
  (2R,3S)-3-isopropylmalate = (2S)-2-isopropylmalate [RHEA:32287]
Step 3 of 4: 3-isopropylmalate dehydrogenase (EC 1.1.1.85). Genes: BDZ90DRAFT_234946 (A0A316UGI9)
  (2R,3S)-3-isopropylmalate + NAD(+) = 4-methyl-2-oxopentanoate + CO2 + NADH [RHEA:32271]
